Pathway: Quorum sensing - Modestobacter italicus
KEGG pathway mmar02024
Organism: Modestobacter italicus (Prokaryotes > Bacteria > Actinomycetota > Modestobacter)
Projected from a reference pathway through KEGG orthologs, so not all of it need apply to this organism.
Class: Cellular Processes > Cellular community - prokaryotes

Quorum sensing (QS) is a regulatory system that allows bacteria to share information about cell density and adjust gene expression accordingly. All QS bacteria produce and release chemical signal molecules called autoinducers (AIs) that increase in concentration as a function of cell density. The most commonly studied AIs belong to one of the following three categories: acylated homoserine lactones, also referred to as AI-1, used by Gram-negative bacteria; peptide signals, used by Gram-positive bacteria; and AI-2, used by both Gram-negative and Gram-positive bacteria. QS can be divided into at least 4 steps: production of AIs by the bacterial cell; release of AIs, either actively or passively, into the surrounding environment; recognition of AIs by specific receptors; and leading to changes in gene regulation once they exceed a threshold concentration. The processes controlled by QS include virulence, competence, conjugation, antibiotic production, motility, sporulation, and biofilm formation.

Genes
  trpE (MODMU_3409): Anthranilate synthase component 1 [K01657; EC 4.1.3.27]
  aroF (MODMU_3508): 3-deoxy-7-phosphoheptulonate synthase (Phospho-2-dehydro-3-deoxyheptonate aldolase) (DAHP synthetase class II) [K01626; EC 2.5.1.54]
  aroG (MODMU_2044): Phospho-2-dehydro-3-deoxyheptonate aldolase, Phe-sensitive [K01626; EC 2.5.1.54]
  MODMU_1194: Putative phenazine biosynthesis protein PhzF [K06998; EC 5.3.3.17]
  kdpE (MODMU_1288): response regulator in two-component regulatory system with KdpD, regulation of potassium translocation (OmpR family) [K07667]
  MODMU_1688: conserved membrane protein of unknown function [K07344]
  MODMU_3728: membrane protein of unknown function [K07344]
  MODMU_4507: exported protein of unknown function [K02055]
  MODMU_4505: membrane protein of unknown function [K02053]
  MODMU_4506: membrane protein of unknown function [K02054]
  cysA (MODMU_4504): Sulfate/thiosulfate import ATP-binding protein CysA 2 [K02052]
  MODMU_2361: ABC transport system, substrate-binding protein [K01999]
  MODMU_0535: Extracellular amino acid-binding receptor [K01999]
  MODMU_2835: putative Amino acid-binding protein [K01999]
  MODMU_3397: ABC-type branched-chain amino acid transport system, Extracellular ligand-binding receptor [K01999]
  MODMU_0537: Branched-chain amino acid ABC-type transport system, permease component [K01997]
  MODMU_0374: Amino acid/amide ABC transporter membrane protein 1, HAAT family [K01997]
  braD (MODMU_5221): Branched-chain amino acid ABC-type transport system, permease component [K01997]
  MODMU_2837: Branched-chain amino acid ABC-type transport system, permease component [K01997]
  MODMU_2356: ABC transporter, permease protein [K01997]
  MODMU_3391: Branched-chain amino acid ABC-type transport system, permease component [K01997]
  MODMU_0536: ABC-type branched-chain amino acid transport system, permease component [K01998]
  MODMU_0375: branched-chain amino acid ABC transport permease [K01998]
  MODMU_2836: ABC-type branched-chain amino acid transport system, permease component [K01998]
  MODMU_2355: ABC transporter ATP-binding protein [K01998]
  braE (MODMU_5220): ABC-type branched-chain amino acid transport system, permease component [K01998]
  MODMU_3392: ABC-type branched-chain amino acid transport system, permease component [K01998]
  MODMU_0539: High-affinity branched-chain amino acid transport protein (ABC superfamily, ATP-binding) [K01995]
  MODMU_2839: High-affinity branched-chain amino acid transport protein (ABC superfamily, ATP-binding) [K01995]
  MODMU_2354: ABC transporter, ATP-binding protein [K01995]
  braF (MODMU_5222): high-affinity branched-chain amino acid ABC transporter, ATP-binding protein [K01995]
  MODMU_0373: high-affinity branched-chain amino acid ABC transporter, ATP binding protein (modular protein) [K01995]
  MODMU_3393: ABC-type branched-chain amino acid transport systems, ATPase component [K01995]
  MODMU_0538: high-affinity branched-chain amino acid transport protein (ABC superfamily, ATP-binding) [K01996]
  MODMU_3394: ABC-type branched-chain amino acid transport systems, ATPase component [K01996]
  MODMU_2838: high-affinity branched-chain amino acid transport protein (ABC superfamily, ATP-binding) [K01996]
  braG (MODMU_5223): High-affinity branched-chain amino acid transport protein (ABC superfamily, ATP-binding protein) [K01996]
  attM (MODMU_2622): Zn-dependent hydrolase [K13075; EC 3.1.1.81]
  MODMU_1792: Beta-lactamase domain protein [K13075; EC 3.1.1.81]
  fadD (MODMU_0054): Long chain acyl-CoA synthetase (AMP-forming)/AMP-acid ligase II [K01897; EC 6.2.1.3]
  MODMU_4998: Acyl-CoA synthetase (AMP-forming)/AMP-acid ligase [K01897; EC 6.2.1.3]
  MODMU_3520: long-chain-fatty-acid--CoA ligase [K01897; EC 6.2.1.3]
  MODMU_1262: Acyl-CoA synthetase (AMP-forming)/AMP-acid ligase [K01897; EC 6.2.1.3]
  MODMU_2207: Long-chain-fatty-acid--CoA ligase [K01897; EC 6.2.1.3]
  MODMU_0599: Transcriptional regulator, Crp/Fnr family [K10914]
  ribD (MODMU_3300): bifunctional: diaminohydroxyphosphoribosylaminopyrimidine deaminase (N-terminal); 5-amino-6-(5-phosphoribosylamino) uracil reductase [K11752; EC 3.5.4.26, 1.1.1.193]
  dppA (MODMU_0562): Probable D,D-dipeptide-binding extracellular protein ddpA [K02035]
  MODMU_2746: Putative ABC-type dipeptide transport system, extracellular component [K02035]
  MODMU_2765: ABC-type dipeptide transport system, Extracellular component [K02035]
  MODMU_2918: putative Extracellular solute-binding protein family 5 [K02035]
  appA (MODMU_3626): ABC-type dipeptide transport system [K02035]
  MODMU_2967: ABC-type dipeptide transport system, extracellular solute-binding protein [K02035]
  appA (MODMU_4027): ABC-type dipeptide transport system, extracellular component [K02035]
  MODMU_2183: Extracellular solute-binding protein family 5 [K02035]
  MODMU_4196: Extracellular peptide-binding protein [K02035]
  dppB (MODMU_0563): ABC transporter, permease protein [K02033]
  MODMU_2745: Oligopeptide ABC transporter, permease protein [K02033]
  ABC transporter permease protein (MODMU_2764): oligopeptide/dipeptide transport protein [K02033]
  MODMU_2917: peptide ABC transporter permease subunit [K02033]
  MODMU_2968: ABC transporter permease protein [K02033]
  MODMU_4026: Permease of peptide ABC transporter [K02033]
  MODMU_2184: Binding-protein-dependent transport systems inner membrane component [K02033]
  MODMU_4197: peptide transport permease [K02033]
  dppC (MODMU_0564): Dipeptide transport system permease protein dppC [K02034]
  MODMU_2916: ABC-type oligopeptide transport permease [K02034]
  appC (MODMU_4025): Oligopeptide transport system permease protein appC [K02034]
  MODMU_4198: Oligopeptide/dipeptide ABC transporter, ATPase subunit [K02031]
  MODMU_2744: ABC transporter ATP-binding protein, putative oligo/dipeptide transport protein (modular protein) [K02031]
  MODMU_2185: Oligopeptide/dipeptide ABC transporter, ATPase subunit [K02031]
  MODMU_2763: dipeptide ABC transporter permease and ATP-binding protein [K02031]
  MODMU_0565: Glutathione import ATP-binding protein gsiA [K02031]
  MODMU_4024: ABC transporter ATP-binding protein, putative oligo/dipeptide transport protein [K02031]
  MODMU_2915: ABC transporter ATP-binding protein, putative oligo/dipeptide transport protein [K02031]
  oppF (MODMU_1134): Oligopeptide transport protein (ABC superfamily, ATP-binding protein) [K02032]
  oppF (MODMU_4023): Oligopeptide transport protein (ABC superfamily, ATP-binding protein) [K02032]
  oxaA (MODMU_5594): Preprotein translocase subunit YidC [K03217]
  MODMU_4211: Subtilisin-like peptidase [K14645; EC 3.4.21.-]
  secE (MODMU_4937): Preprotein translocase, SecE subunit [K03073]
  secG (MODMU_3625): protein-export membrane protein secG [K03075]
  secY (MODMU_4899): Preprotein translocase secY subunit [K03076]
  MODMU_3356: Preprotein translocase [K03210]
  secA (MODMU_4680): Protein translocase subunit secA [K03070; EC 7.4.2.8]
  ftsY (MODMU_4431): Cell division protein ftsY homolog [K03110]
  ffh (MODMU_4425): 4.5S-RNP protein, GTP-binding export factor, part of signal recognition particle with 4.5 RNA, ffh family (fifty four homolog) [K03106; EC 3.6.5.4]
  MODMU_1226: Subtilisin-like protease [K20486; EC 3.4.21.-]
